Organism: Candidatus Macondimonas diazotrophica. Proteins placed by automatic annotation (unreviewed entries).

Sub-pathway: glutaryl-CoA from L-lysine
Step 6 of 6: dihydrolipoyllysine-residue succinyltransferase (EC 2.3.1.61). Genes: odhB (E4680_08855, A0A4Z0F7Q2)
  N(6)-[(R)-dihydrolipoyl]-L-lysyl-[protein] + succinyl-CoA = N(6)-[(R)-S(8)-succinyldihydrolipoyl]-L-lysyl-[protein] + CoA [RHEA:15213]

Pathway: L-lysine degradation via saccharopine pathway (amino-acid degradation) in Candidatus Macondimonas diazotrophica.
